# Xylene degradation - Streptomyces rimosus
KEGG pathway srim00622
Organism: Streptomyces rimosus (Prokaryotes > Bacteria > Actinomycetota > Streptomyces)
Genes are placed on KEGG's reference pathway by orthology. The organism may not use every step.
Class: Metabolism > Xenobiotics biodegradation and metabolism

Xylene degradation, xylene => methylbenzoate (module M00537, partly present):
Step 1: p-Xylene => 4-Methylbenzyl alcohol. Reaction R05288. No gene is listed for this step.
Step 2: 4-Methylbenzyl alcohol => p-Tolualdehyde. 4-Methylbenzyl alcohol + NAD+ <=> p-Tolualdehyde + NADH + H+ (R05282, EC 1.1.1.90). Catalysed by aryl-alcohol dehydrogenase: CP984_39340.
Step 3: p-Tolualdehyde => Toluate. p-Tolualdehyde + NADP+ + H2O <=> Toluate + NADPH + H+ (R05289, EC 1.2.1.28). Catalysed by benzaldehyde dehydrogenase (NAD): CP984_08655.
Step 4: New starting compound: o-Xylene => 2-Methylbenzyl alcohol. Reaction R05442. No gene is listed for this step.
Step 5: 2-Methylbenzyl alcohol => 2-Methylbenzaldehyde. 2-Methylbenzyl alcohol + NAD+ <=> 2-Methylbenzaldehyde + NADH + H+ (R05348, EC 1.1.1.90). Catalysed by aryl-alcohol dehydrogenase: CP984_39340.
Step 6: 2-Methylbenzaldehyde => o-Toluate. 2-Methylbenzaldehyde + NADP+ + H2O <=> o-Toluate + NADPH + H+ (R05663, EC 1.2.1.28). Catalysed by benzaldehyde dehydrogenase (NAD): CP984_08655.
Step 7: New starting compound: m-Xylene => 3-Methylbenzyl alcohol. Reaction R05443. No gene is listed for this step.
Step 8: 3-Methylbenzyl alcohol => 3-Methylbenzaldehyde. 3-Methylbenzyl alcohol + NAD+ <=> 3-Methylbenzaldehyde + NADH + H+ (R05347, EC 1.1.1.90). Catalysed by aryl-alcohol dehydrogenase: CP984_39340.
Step 9: 3-Methylbenzaldehyde => m-Methylbenzoate. 3-Methylbenzaldehyde + NADP+ + H2O <=> m-Methylbenzoate + NADPH + H+ (R05664, EC 1.2.1.28). Catalysed by benzaldehyde dehydrogenase (NAD): CP984_08655.

Further reactions:
  2-Hydroxy-5-methyl-cis,cis-muconate <=> 2-Oxo-5-methyl-cis-muconate (R05389, EC 5.3.2.6). Catalysed by 4-oxalocrotonate tautomerase: CP984_07870, CP984_35920.

Compounds on the reference map, across all species:
Pyruvate; Acetyl-CoA; Acetaldehyde; Propanoyl-CoA; Propanal; 2-Hydroxy-2,4-pentadienoate; Toluate; 2,3-Dihydroxytoluene; 4-Hydroxy-2-oxopentanoate; 2-Hydroxy-6-keto-2,4-heptadienoate; p-Cymene; p-Cumic alcohol; 4-Isopropylbenzaldehyde; p-Cumate; cis-2,3-Dihydroxy-2,3-dihydro-p-cumate; 2,3-Dihydroxy-p-cumate; 2-Hydroxy-3-carboxy-6-oxo-7-methylocta-2,4-dienoate; 2-Hydroxy-6-oxo-7-methylocta-2,4-dienoate; 1,6-Dihydroxy-5-methylcyclohexa-2,4-dienecarboxylate; cis-1,2-Dihydroxy-4-methylcyclohexa-3,5-diene-1-carboxylate; 4-Methylcatechol; 1,2-Dihydroxy-6-methylcyclohexa-3,5-dienecarboxylate; p-Xylene; 4-Methylbenzyl alcohol; p-Tolualdehyde; 2-Hydroxy-5-methyl-cis,cis-muconic semialdehyde; 4-Hydroxy-2-oxohexanoic acid; m-Xylene; 3-Methylbenzaldehyde; m-Methylbenzoate; o-Xylene; 2-Methylbenzyl alcohol; 2-Methylbenzaldehyde; o-Toluate; 3-Methylbenzyl alcohol; 2-Hydroxy-5-methyl-cis,cis-muconate; 2-Oxo-5-methyl-cis-muconate; 2-Hydroxy-cis-hex-2,4-dienoate

Related pathways:
  Glycolysis / Gluconeogenesis; Citrate cycle (TCA cycle); Toluene degradation; Propanoate metabolism
